Malonyl-CoA biosynthesis in Sulfobacillus thermosulfidooxidans DSM 9293

Class: Lipid metabolism. Proteins placed by automatic annotation (unreviewed entries).

Sub-pathway: malonyl-CoA from acetyl-CoA
Step 1 of 1: biotin carboxylase (EC 6.3.4.14). Genes: SAMN00768000_2675 (A0A1W1WJ50)
  N(6)-biotinyl-L-lysyl-[protein] + hydrogencarbonate + ATP = N(6)-carboxybiotinyl-L-lysyl-[protein] + ADP + phosphate + H(+) [RHEA:13501]
